One subsystem of 343874.12 (emmamglass/ProbioticsAndWomensHealth), a genome-scale metabolic model of Empedobacter falsenii: 12 reactions and 16 genes.
The model file names no subsystems; reactions are grouped by the subsystem or pathway that their identifiers have in BiGG, VMH, KEGG or MetaCyc, so a group may be only a fragment of its pathway.
Gene identifiers with a prefix, such as maes:Ga0123461_0527, appear to be sequence matches in KEGG and can belong to other species.

1. S-adenosylmethioninamine:cadaverine 3-aminopropyltransferase, EC 2.5.1.16
   Cadaverine + S-Adenosylmethioninamine ⇌ Aminopropylcadaverine + H+ + 5-Methylthioadenosine  (cytosol)
   Genes: maes:Ga0123461_0527

2. (5-Glutamyl)-peptide:amino-acid 5-glutamyltransferase, EC 2.3.2.2
   R-S-Glutathione + H2O ⇌ R-S-Cysteinylglycine + L-Glutamate  (cytosol)
   Genes: efal:FH779_15105

3. Gamma-Glutamylcysteine Synthetase, EC 6.3.2.2
   ATP + L-Glutamate + L-Cysteine → ADP + Phosphate + H+ + gamma-Glutamylcysteine  (cytosol)
   Genes: cbv:U729_2478

4. Glutathione Synthase, EC 6.3.2.3
   gamma-Glutamylcysteine + ATP + Glycine → GSH + ADP + Phosphate + H+  (cytosol)
   Genes: efal:FH779_15725

5. gamma-L-Glutamyl-L-cysteinyl-glycine:spermidine ligase (ADP-forming), EC 6.3.1.8, 6.3.1.9
   Spermidine + ATP + GSH → Glutathionylspermidine + ADP + Phosphate + H+  (cytosol)
   Genes: rrf:F11_19045

6. gamma-L-Glutamyl-L-cysteinyl-glycine:spermidine amidase, EC 3.5.1.-, 3.5.1.78
   H2O + Glutathionylspermidine ⇌ GSH + Spermidine  (cytosol)
   Genes: rrf:F11_19045

7. GLUTATHIONE PEROXIDASE 6, EC 1.11.1.9
   H2O2 + 2 GSH → 2 H2O + Oxidized glutathione  (cytosol)
   Genes: efal:FH779_11365

8. Glutathione:L-Amino-Acid 5-Glutamyltransferase, EC 2.3.2.2
   GSH + L-Amino acid ⇌ (5-L-Glutamyl)-L-amino acid + Cys-Gly  (cytosol)
   Genes: efal:FH779_15105

9. L-cysteinylglycine dipeptidase, EC 3.4.11.1, 3.4.11.2, 3.4.11.23
   Cys-Gly + H2O ⇌ L-Cysteine + Glycine  (cytosol)
   Genes: asul:DFR86_01440 or tid:Thein_1728 or asx:CDL62_03600 or grl:LPB144_04995 or efal:FH779_06080 or nii:Nit79A3_1360 or nur:ATY38_14835 or nco:AAW31_09975 or efal:FH779_14525

10. Cytosol Aminopeptidase, EC 3.4.11.1, 3.4.11.2, 3.4.11.23
   R-S-Cysteinylglycine + H2O ⇌ R-S-Alanine + Glycine  (cytosol)
   Genes: asul:DFR86_01440 or tid:Thein_1728 or asx:CDL62_03600 or grl:LPB144_04995 or efal:FH779_06080 or nii:Nit79A3_1360 or nur:ATY38_14835 or nco:AAW31_09975 or efal:FH779_14525

11. Glutathione Gamma-Glutamylaminopeptidase, EC 2.3.2.2, 3.4.19.13
   H2O + GSH ⇌ L-Glutamate + Cys-Gly  (cytosol)
   Genes: efal:FH779_15105

12. Isocitrate Dehydrogenase (Nadp+), EC 1.1.1.42
   NADP + Isocitrate → NADPH + CO2 + 2-Oxoglutarate  (cytosol)
   Genes: efal:FH779_01135

Genes: efal:FH779_15725, asul:DFR86_01440, tid:Thein_1728, asx:CDL62_03600, grl:LPB144_04995, efal:FH779_06080, nii:Nit79A3_1360, nur:ATY38_14835, nco:AAW31_09975, efal:FH779_14525, rrf:F11_19045, efal:FH779_11365, cbv:U729_2478, maes:Ga0123461_0527, efal:FH779_15105, efal:FH779_01135

Subsystem: Glutathione metabolism